Organism: Malus domestica
Source: MapMan bin assignment (PLAZA 5.0)

Genes assigned to this bin (1):
- MD04G1146500

MapMan bin: Phytohormone action > brassinosteroid > biosynthesis > steroid 5-alpha-reductase (DET2)
Identifier: 11.3.1.3
Parent bin: Phytohormone action > brassinosteroid > biosynthesis
